Protein translocation > mitochondrion > outer mitochondrion membrane TOM translocation system > component Tom7
Zea mays, MapMan bin assignment (PLAZA 5.0)

Identifier: 23.2.1.3
Parent bin: Protein translocation > mitochondrion > outer mitochondrion membrane TOM translocation system

Genes assigned to this bin (1):
- LOC100283851 (mitochondrial import receptor subunit TOM7-1)
